Organism: Setaria italica
Source: MapMan bin assignment (PLAZA 5.0)

Genes assigned to this bin (2):
- Seita.7G051600
- Seita.1G159800

MapMan bin: Protein translocation > nucleus > nucleocytoplasmic transport > cargo receptor activities > import karyopherin (SAD2/EMA1)
Identifier: 23.5.1.2.8
Parent bin: Protein translocation > nucleus > nucleocytoplasmic transport > cargo receptor activities
